Ethanolamine degradation in Marinobacterium mangrovicola

Class: Amine and polyamine degradation. Proteins placed by automatic annotation (unreviewed entries).

Member: ethanolamine ammonia-lyase (EC 4.3.1.7). Genes: eutC (CLV83_1463, A0A4R1GLD8), eutB (CLV83_1462, A0A4V2PEJ5)
  ethanolamine = acetaldehyde + NH4(+) [RHEA:15313]
